Organism: Azospirillum griseum. Proteins placed by automatic annotation (unreviewed entries).

Sub-pathway: alpha-ribazole from 5,6-dimethylbenzimidazole
Step 1 of 2: nicotinate-nucleotide--dimethylbenzimidazole phosphoribosyltransferase (EC 2.4.2.21). Genes: cobT (EJ903_18670, A0A3S0JG10)
  5,6-dimethylbenzimidazole + nicotinate beta-D-ribonucleotide = alpha-ribazole 5'-phosphate + nicotinate + H(+) [RHEA:11196]

Pathway: alpha-ribazole biosynthesis (nucleoside biosynthesis) in Azospirillum griseum.
